A KEGG organism pathway
Organism: Moraxella nonliquefaciens (Prokaryotes > Bacteria > other Gammaproteobacteria > Moraxella)
Derived from the reference map by orthology, which does not show that the pathway is active here.

[Reaction sequence 1]
1) L-Glutamate => N-Acetyl-L-glutamate. Acetyl-CoA + L-Glutamate <=> CoA + N-Acetyl-L-glutamate (R00259, EC 2.3.1.1). Catalysed by glutamate N-acetyltransferase / amino-acid N-acetyltransferase: argJ (I6G26_06925); amino-acid N-acetyltransferase: argA (I6G26_02010).
2) N-Acetyl-L-glutamate => N-Acetyl-L-glutamate 5-phosphate. ATP + N-Acetyl-L-glutamate <=> ADP + N-Acetyl-L-glutamate 5-phosphate (R02649, EC 2.7.2.8). Catalysed by acetylglutamate kinase: argB (I6G26_09420).
3) N-Acetyl-L-glutamate 5-phosphate => N-Acetyl-L-glutamate 5-semialdehyde. N-Acetyl-L-glutamate 5-semialdehyde + Orthophosphate + NADP+ <=> N-Acetyl-L-glutamate 5-phosphate + NADPH + H+ (R03443, EC 1.2.1.38). Catalysed by N-acetyl-gamma-glutamyl-phosphate reductase: I6G26_04670.
4) N-Acetyl-L-glutamate 5-semialdehyde => N-Acetylornithine. N-Acetylornithine + 2-Oxoglutarate <=> N-Acetyl-L-glutamate 5-semialdehyde + L-Glutamate (R02283, EC 2.6.1.11). Catalysed by acetylornithine/N-succinyldiaminopimelate aminotransferase: I6G26_07700.
5) N-Acetylornithine <=> L-Ornithine. N-Acetylornithine + L-Glutamate <=> L-Ornithine + N-Acetyl-L-glutamate (R02282, EC 2.3.1.35). Catalysed by glutamate N-acetyltransferase / amino-acid N-acetyltransferase: argJ.

[Reaction sequence 2]
1) Carbamoyl phosphate + L-Ornithine => L-Citrulline. Carbamoyl phosphate + L-Ornithine <=> Orthophosphate + L-Citrulline (R01398, EC 2.1.3.3). Catalysed by ornithine carbamoyltransferase: argF (I6G26_06800).
2) L-Citrulline + L-Aspartate => N-(L-Arginino)succinate. ATP + L-Citrulline + L-Aspartate <=> AMP + Diphosphate + N-(L-Arginino)succinate (R01954, EC 6.3.4.5). Catalysed by argininosuccinate synthase: argG (I6G26_04940).
3) N-(L-Arginino)succinate => L-Arginine + Fumarate. N-(L-Arginino)succinate <=> Fumarate + L-Arginine (R01086, EC 4.3.2.1). Catalysed by argininosuccinate lyase: argH (I6G26_02910).

[Reaction sequence 3 (genes listed for only part of it)]
1) Ammonia => L-Glutamine. ATP + L-Glutamate + Ammonia <=> ADP + Orthophosphate + L-Glutamine (R00253, EC 6.3.1.2). Catalysed by glutamine synthetase: glnA (I6G26_07345).
2) L-Glutamine => Carbamoyl phosphate. 2 ATP + L-Glutamine + HCO3- + H2O <=> 2 ADP + Orthophosphate + L-Glutamate + Carbamoyl phosphate (R00575, EC 6.3.5.5). Catalysed by carbamoyl-phosphate synthase large subunit: carB (I6G26_09095); carbamoyl-phosphate synthase small subunit: carA (I6G26_09065).
3) Carbamoyl phosphate => L-Citrulline. Reaction R01398 (argF), as in step 1 of reaction sequence 2.
4) L-Citrulline => N-(L-Arginino)succinate. Reaction R01954 (argG), as in step 2 of reaction sequence 2.
5) N-(L-Arginino)succinate => L-Arginine. Reaction R01086 (argH), as in step 3 of reaction sequence 2.
6) L-Arginine => CO2 + Ammonia. Reaction R13308. No gene is listed for this step.

[Further reactions]
- L-Glutamate <=> Ammonia. L-Glutamate + NAD+ + H2O <=> 2-Oxoglutarate + Ammonia + NADH + H+ (R00243, EC 1.4.1.2). Catalysed by glutamate dehydrogenase: I6G26_06995.
- L-Glutamate <=> Ammonia. L-Glutamate + NADP+ + H2O <=> 2-Oxoglutarate + Ammonia + NADPH + H+ (R00248, EC 1.4.1.4). Catalysed by glutamate dehydrogenase (NADP+): gdhA (I6G26_03650).
- L-Glutamine => Ammonia. L-Glutamine + H2O <=> L-Glutamate + Ammonia (R00256, EC 6.3.5.5). Catalysed by carbamoyl-phosphate synthase large subunit: carB; carbamoyl-phosphate synthase small subunit: carA.
- 2-Oxoglutarate => L-Glutamate. L-Alanine + 2-Oxoglutarate <=> Pyruvate + L-Glutamate (R00258, EC 2.6.1.2). Catalysed by alanine-synthesizing transaminase: I6G26_07040.

[Compounds on the reference map, across all species]
CO2; Ammonia; L-Glutamate; 2-Oxoglutarate; L-Aspartate; L-Arginine; L-Glutamine; L-Ornithine; Urea; Fumarate; Carbamoyl phosphate; L-Citrulline; N-Acetylornithine; N-Acetyl-L-glutamate; Urea-1-carboxylate; N-Acetyl-L-glutamate 5-semialdehyde; N-(L-Arginino)succinate; N-Acetyl-L-glutamate 5-phosphate; N-Acetyl-L-citrulline; LysW-L-glutamate; LysW-L-glutamyl 5-phosphate; LysW-L-glutamate 5-semialdehyde; LysW-L-ornithine

The pathway described above: Arginine biosynthesis - Moraxella nonliquefaciens
KEGG pathway mnn00220
Class: Metabolism > Amino acid metabolism

[Modules complete in this genome]
- Ornithine biosynthesis, glutamate => ornithine (M00028)
- Arginine biosynthesis, ornithine => arginine (M00844)

[Related pathways]
- Citrate cycle (TCA cycle); Pyrimidine metabolism; Alanine, aspartate and glutamate metabolism; Arginine and proline metabolism; D-Amino acid metabolism; Nitrogen metabolism
